Glycolysis in Paenibacillus typhae

Class: Carbohydrate degradation. Proteins placed by automatic annotation (unreviewed entries).

Sub-pathway: D-glyceraldehyde 3-phosphate and glycerone phosphate from D-glucose
Step 2 of 4: glucose-6-phosphate isomerase (EC 5.3.1.9). Genes: pgi (SAMN05216192_15434, A0A1G9EQ77)
  alpha-D-glucose 6-phosphate = beta-D-fructose 6-phosphate [RHEA:11816]
Step 3 of 4: 6-phosphofructokinase (EC 2.7.1.11). Genes: pfkA (SAMN05216192_10185, A0A1G8F0C2)
  beta-D-fructose 6-phosphate + ATP = beta-D-fructose 1,6-bisphosphate + ADP + H(+) [RHEA:16109]

Sub-pathway: D-glyceraldehyde 3-phosphate from glycerone phosphate
Step 1 of 1: triose-phosphate isomerase (EC 5.3.1.1). Genes: tpiA (SAMN05216192_14413, A0A1G9CHK1)
  D-glyceraldehyde 3-phosphate = dihydroxyacetone phosphate [RHEA:18585]

Sub-pathway: pyruvate from D-glyceraldehyde 3-phosphate
Step 2 of 5: phosphoglycerate kinase (EC 2.7.2.3). Genes: pgk (SAMN05216192_14414, A0A1G9CHI2)
  (2R)-3-phosphoglycerate + ATP = (2R)-3-phospho-glyceroyl phosphate + ADP [RHEA:14801]
Step 3 of 5: phosphoglycerate mutase (2,3-diphosphoglycerate-dependent) (EC 5.4.2.11); phosphoglycerate mutase (2,3-diphosphoglycerate-independent) (EC 5.4.2.12). Genes: gpmA (SAMN05216192_13128, A0A1G8Z2P7), gpmI (SAMN05216192_14412, A0A1G9CHW0)
  (2R)-2-phosphoglycerate = (2R)-3-phosphoglycerate [RHEA:15901]
Step 4 of 5: phosphopyruvate hydratase (EC 4.2.1.11). Genes: eno (SAMN05216192_14411, A0A1G9CH19)
  (2R)-2-phosphoglycerate = phosphoenolpyruvate + H2O [RHEA:10164]
Step 5 of 5: pyruvate kinase (EC 2.7.1.40). Genes: SAMN05216192_10713 (A0A1G8M6M2)
  pyruvate + ATP = phosphoenolpyruvate + ADP + H(+) [RHEA:18157]
